A KEGG organism pathway
Organism: Deinococcus sp. AJ005 (Prokaryotes > Bacteria > Deinococcota > Deinococcus)
The steps and any description are KEGG's general ones. This genome's genes are matched to them by orthology.

Reactions
  L-Aspartate => 4-Phospho-L-aspartate. ATP + L-Aspartate <=> ADP + 4-Phospho-L-aspartate (R00480, EC 2.7.2.4). Catalysed by aspartate kinase: DAAJ005_11725.
  Sulfate => Adenylyl sulfate. ATP + Sulfate <=> Diphosphate + Adenylyl sulfate (R00529, EC 2.7.7.4). Catalysed by sulfate adenylyltransferase: sat (DAAJ005_15465).
  Pyruvate + L-Aspartate 4-semialdehyde => (2S,4S)-4-Hydroxy-2,3,4,5-tetrahydrodipicolinate. L-Aspartate 4-semialdehyde + Pyruvate <=> (2S,4S)-4-Hydroxy-2,3,4,5-tetrahydrodipicolinate + H2O (R10147, EC 4.3.3.7). Catalysed by 4-hydroxy-tetrahydrodipicolinate synthase: DAAJ005_09595.
  (S)-4-Hydroxymandelate => 4-Hydroxyphenylglyoxylate. (S)-4-Hydroxymandelate + Oxygen <=> 4-Hydroxyphenylglyoxylate + Hydrogen peroxide (R06633, EC 1.1.3.46). Catalysed by 4-hydroxymandelate oxidase: DAAJ005_04280.

Other genes on the map
  DAAJ005_16625: aspartate-semialdehyde dehydrogenase [K00133; EC 1.2.1.11]

The pathway described above: Monobactam biosynthesis - Deinococcus sp. AJ005
KEGG pathway dein00261
Class: Metabolism > Biosynthesis of other secondary metabolites
